Organism: Pseudomonas aeruginosa
Category: Metabolite Pathway / Metabolic
Propagated by homology from SMP0001907

## Reactions
1. Water + Guanosine triphosphate => Hydrogen Ion + 7,8-dihydroneopterin 3'-triphosphate + Formic acid; catalysed by GTP cyclohydrolase I; EC 3.5.4.16
2. Water + 7,8-dihydroneopterin 3'-triphosphate => 6-Carboxy-5,6,7,8-tetrahydropterin + 2 Hydrogen Ion + Triphosphate + Acetaldehyde; catalysed by 6-carboxy-5,6,7,8-tetrahydropterin synthase; EC 4.1.2.50
3. 6-Carboxy-5,6,7,8-tetrahydropterin + Hydrogen Ion => Ammonium + 7-Deaza-7-carboxyguanine; spontaneous
4. Ammonium + 7-Deaza-7-carboxyguanine + Adenosine triphosphate => Adenosine diphosphate + Water + 7-Cyano-7-carbaguanine + Hydrogen Ion + Phosphate; EC 6.3.4.20
5. 7-Cyano-7-carbaguanine + 3 Hydrogen Ion + 2 NADPH => Queuine + 2 NADP; catalysed by 7-cyano-7-deazaguanine reductase (queF)
6. 7-Cyano-7-carbaguanine + 3 Hydrogen Ion + 2 NADPH => 7-Aminomethyl-7-carbaguanine + 2 NADP; catalysed by 7-cyano-7-deazaguanine reductase (queF); EC 1.7.1.13
7. 7-Aminomethyl-7-carbaguanine <=> 7-Aminomethyl-7-deazaguanosine; spontaneous
8. tRNA guanine + 7-Aminomethyl-7-carbaguanine => Guanine + 7-aminomethyl-7-deazaguanosine34 in tRNA; catalysed by tRNA-guanine transglycosylase (tgt); EC 2.4.2.29
9. 7-aminomethyl-7-deazaguanosine34 in tRNA + S-Adenosylmethionine => epoxyqueuosine + Adenine + Hydrogen Ion + L-Methionine; catalysed by S-adenosylmethionine:tRNA ribosyltransferase-isomerase (queA); EC 2.4.99.17

## Proteins
Queuine tRNA-ribosyltransferase (tgt, B7UVU4); NADPH-dependent 7-cyano-7-deazaguanine reductase (queF, A6V3T3); S-adenosylmethionine:tRNA ribosyltransferase-isomerase (queA, B7UVU3)

## Metabolites
6-Carboxy-5,6,7,8-tetrahydropterin; 7,8-dihydroneopterin 3'-triphosphate; 7-Aminomethyl-7-carbaguanine; 7-Aminomethyl-7-deazaguanosine; 7-Cyano-7-carbaguanine; 7-Deaza-7-carboxyguanine; Acetaldehyde; Adenine; Adenosine diphosphate; Adenosine triphosphate; Ammonium; Formic acid; Guanine; Guanosine triphosphate; Hydrogen Ion; L-Methionine; NADP; NADPH; Phosphate; Queuine; S-Adenosylmethionine; Triphosphate; Water; epoxyqueuosine

## Description
PreQ0 or 7-cyano-7-carbaguanine is biosynthesized by degrading GTP. GTP first interacts with water through a GTP cyclohydrolase resulting in the release of a formate, a hydrogen ion and a 7,8-dihydroneopterin 3'-triphosphate. The latter compound then interacts with water through a 6-carboxy-5,6,7,8-tetrahydropterin synthase resulting in a acetaldehyde, triphosphate, 2 hydrogen ion and 6-carboxy-5,6,7,8-tetrahydropterin. The latter compound then reacts spontaneously with a hydrogen ion resulting in the release of a ammonium molecule and a 7-carboxy-7-deazaguanine. This compound then interacts with ATP and ammonium through 7-cyano-7-deazaguanine synthase resulting in the release of water, phosphate, ADP, hydrogen ion and a 7-cyano-7-carbaguanine. The degradation of 7-cyano-7-deazaguanine can lead to produce a preQ1 or a queuine by reacting with 3 hydrogen ions and 2 NADPH through a 7-cyano-7-deazaguanine reductase. PreQ1 then interacts with a guanine 34 in tRNA through a tRNA-guanine transglycosylase resulting in a release of a guanine and a 7-aminomethyl-7-deazaguanosine 34 in tRNA. This nucleic acid then interacts with SAM through a S-adenosylmethionine tRNA ribosyltransferase-isomerase resulting in a release of a hydrogen ion, L-methionine, adenine and an epoxyqueuosine

## References
PMID 10984043, PMID 17038190

Pathway: PreQ0 Metabolism (SMP0122104, PW123412)